Ubiquinone biosynthesis in Pseudooceanicola atlanticus

Class: Cofactor biosynthesis. Proteins placed by automatic annotation (unreviewed entries).

Member: 4-hydroxybenzoate polyprenyltransferase (EC 2.5.1.39). Genes: ubiA (ATO9_14750, A0A0A0EDR9)
  all-trans-octaprenyl diphosphate + 4-hydroxybenzoate = 4-hydroxy-3-(all-trans-octaprenyl)benzoate + diphosphate [RHEA:27782]
Member: 2-methoxy-6-polyprenyl-1,4-benzoquinol methylase (EC 2.1.1.201); demethylmenaquinone methyltransferase (EC 2.1.1.163). Genes: ubiE (ATO9_00060, A0A0A0EHT1)
  a 2-methoxy-6-(all-trans-polyprenyl)benzene-1,4-diol + S-adenosyl-L-methionine = a 5-methoxy-2-methyl-3-(all-trans-polyprenyl)benzene-1,4-diol + S-adenosyl-L-homocysteine + H(+) [RHEA:28286]
  a 2-demethylmenaquinol + S-adenosyl-L-methionine = a menaquinol + S-adenosyl-L-homocysteine + H(+) [RHEA:42640]
Member: 3-demethylubiquinol 3-O-methyltransferase (EC 2.1.1.64); 2-polyprenyl-6-hydroxyphenol methylase (EC 2.1.1.222). Genes: ubiG (ATO9_07815, A0A0A0EL74)
  a 3-demethylubiquinol + S-adenosyl-L-methionine = a ubiquinol + S-adenosyl-L-homocysteine + H(+) [RHEA:44380]
  a 3-(all-trans-polyprenyl)benzene-1,2-diol + S-adenosyl-L-methionine = a 2-methoxy-6-(all-trans-polyprenyl)phenol + S-adenosyl-L-homocysteine + H(+) [RHEA:31411]
Other members. Genes: ATO9_13830 (A0A0A0ED79), ATO9_07445 (A0A0A0EHQ7), ATO9_00055 (A0A0A0EIL4)
